MapMan bin: Cytoskeleton > microfilament network > actin polymerisation > SCAR/WAVE ARP2/3-activating complex > ABIL component
Species: Arabidopsis thaliana
Database: MapMan bin assignment (Mercator4 X4, Ensembl Plants 39)
Identifier: 20.2.2.2.5
Parent bin: Cytoskeleton > microfilament network > actin polymerisation > SCAR/WAVE ARP2/3-activating complex

Genes assigned to this bin (4):
- ABIL1 (ABI-1-like 1)
- ABIL2 (ABL interactor-like protein 2)
- ABIL4 (ABL interactor-like protein 4)
- ABIL3 (ABL interactor-like protein 3)
